A KEGG organism pathway
Organism: Janthinobacterium svalbardensis (Prokaryotes > Bacteria > Betaproteobacteria > Janthinobacterium)
Derived from the reference map by orthology, which does not show that the pathway is active here.

[Reaction sequence 1]
1. L-Aspartate => 4-Phospho-L-aspartate. ATP + L-Aspartate <=> ADP + 4-Phospho-L-aspartate (R00480, EC 2.7.2.4). Catalysed by aspartate kinase: CNX70_11590.
2. 4-Phospho-L-aspartate => L-Aspartate 4-semialdehyde. L-Aspartate 4-semialdehyde + Orthophosphate + NADP+ <=> 4-Phospho-L-aspartate + NADPH + H+ (R02291, EC 1.2.1.11). Catalysed by aspartate-semialdehyde dehydrogenase: asd (CNX70_22370).
3. L-Aspartate 4-semialdehyde => (2S,4S)-4-Hydroxy-2,3,4,5-tetrahydrodipicolinate. L-Aspartate 4-semialdehyde + Pyruvate <=> (2S,4S)-4-Hydroxy-2,3,4,5-tetrahydrodipicolinate + H2O (R10147, EC 4.3.3.7). Catalysed by 4-hydroxy-tetrahydrodipicolinate synthase: CNX70_22710, dapA (CNX70_25690).
4. (2S,4S)-4-Hydroxy-2,3,4,5-tetrahydrodipicolinate => 2,3,4,5-Tetrahydrodipicolinate. 2,3,4,5-Tetrahydrodipicolinate + NAD+ + H2O <=> (2S,4S)-4-Hydroxy-2,3,4,5-tetrahydrodipicolinate + NADH + H+ (R04198, EC 1.17.1.8). Catalysed by 4-hydroxy-tetrahydrodipicolinate reductase: CNX70_27090. Alternatively: 2,3,4,5-Tetrahydrodipicolinate + NADP+ + H2O <=> (2S,4S)-4-Hydroxy-2,3,4,5-tetrahydrodipicolinate + NADPH + H+ (R04199, EC 1.17.1.8). Catalysed by 4-hydroxy-tetrahydrodipicolinate reductase: CNX70_27090.
5. 2,3,4,5-Tetrahydrodipicolinate => N-Succinyl-2-L-amino-6-oxoheptanedioate. Succinyl-CoA + 2,3,4,5-Tetrahydrodipicolinate + H2O <=> CoA + N-Succinyl-2-L-amino-6-oxoheptanedioate (R04365, EC 2.3.1.117). Catalysed by 2,3,4,5-tetrahydropyridine-2,6-dicarboxylate N-succinyltransferase: dapD (CNX70_20460).
6. N-Succinyl-2-L-amino-6-oxoheptanedioate <=> N-Succinyl-LL-2,6-diaminoheptanedioate. N-Succinyl-LL-2,6-diaminoheptanedioate + 2-Oxoglutarate <=> N-Succinyl-2-L-amino-6-oxoheptanedioate + L-Glutamate (R04475, EC 2.6.1.17). Catalysed by N-succinyldiaminopimelate aminotransferase: CNX70_20455.
7. N-Succinyl-LL-2,6-diaminoheptanedioate => LL-2,6-Diaminoheptanedioate. N-Succinyl-LL-2,6-diaminoheptanedioate + H2O <=> Succinate + LL-2,6-Diaminoheptanedioate (R02734, EC 3.5.1.18). Catalysed by succinyl-diaminopimelate desuccinylase: CNX70_20485.
8. LL-2,6-Diaminoheptanedioate <=> meso-2,6-Diaminoheptanedioate (R02735, EC 5.1.1.7). Catalysed by diaminopimelate epimerase: CNX70_02820.
9. meso-2,6-Diaminoheptanedioate => L-Lysine. meso-2,6-Diaminoheptanedioate <=> L-Lysine + CO2 (R00451, EC 4.1.1.20). Catalysed by diaminopimelate decarboxylase: CNX70_11105, CNX70_15130.

[Further reactions]
  2-Oxoadipate <=> L-2-Aminoadipate. L-2-Aminoadipate + 2-Oxoglutarate <=> 2-Oxoadipate + L-Glutamate (R01939, EC 2.6.1.39). Catalysed by 2-aminoadipate transaminase: CNX70_10915.
  meso-2,6-Diaminoheptanedioate => UDP-N-acetylmuramoyl-L-alanyl-gamma-D-glutamyl-meso-2,6-diaminopimelate. ATP + UDP-N-acetylmuramoyl-L-alanyl-D-glutamate + meso-2,6-Diaminoheptanedioate <=> ADP + Orthophosphate + UDP-N-acetylmuramoyl-L-alanyl-gamma-D-glutamyl-meso-2,6-diaminopimelate (R02788, EC 6.3.2.13). Catalysed by UDP-N-acetylmuramoyl-L-alanyl-D-glutamate--2,6-diaminopimelate ligase: CNX70_05650.
  UDP-N-acetylmuramoyl-L-alanyl-gamma-D-glutamyl-meso-2,6-diaminopimelate => UDP-N-acetylmuramoyl-L-alanyl-D-glutamyl-6-carboxy-L-lysyl-D-alanyl-D-alanine. ATP + UDP-N-acetylmuramoyl-L-alanyl-gamma-D-glutamyl-meso-2,6-diaminopimelate + D-Alanyl-D-alanine <=> ADP + Orthophosphate + UDP-N-acetylmuramoyl-L-alanyl-D-glutamyl-6-carboxy-L-lysyl-D-alanyl-D-alanine (R04617, EC 6.3.2.10). Catalysed by UDP-N-acetylmuramoyl-tripeptide--D-alanyl-D-alanine ligase: CNX70_05655.
  L-Homoserine <=> L-Aspartate 4-semialdehyde. L-Homoserine + NAD+ <=> L-Aspartate 4-semialdehyde + NADH + H+ (R01773, EC 1.1.1.3). Catalysed by homoserine dehydrogenase: CNX70_22155.
  L-Homoserine <=> L-Aspartate 4-semialdehyde. L-Homoserine + NADP+ <=> L-Aspartate 4-semialdehyde + NADPH + H+ (R01775, EC 1.1.1.3). Catalysed by homoserine dehydrogenase: CNX70_22155.

The pathway described above: Lysine biosynthesis - Janthinobacterium svalbardensis
KEGG pathway jsv00300
Class: Metabolism > Amino acid metabolism

[Modules complete in this genome]
  Lysine biosynthesis, succinyl-DAP pathway, aspartate => lysine (M00016)
